One subsystem of AGORA2 Clostridium methoxybenzovorans SR3, a genome-scale metabolic model of Clostridium methoxybenzovorans SR3, version 2.01: 61 reactions and 67 genes.

reaction | equation | compartment | EC | gene rule | PMID
2,3-Cyclic UMP 3-nucleotidohydrolase | 2,3-cyclic UMP(1-) + H2O => 3-UMP(2-) + H+ | cytosol | 3.1.4.16 | g.209093.CDS.829 | -
2,3-Cyclic CMP 3-nucleotidohydrolase | 2,3-Cyclic CMP + H2O => 3-cmp + H+ | cytosol | 3.1.4.16 | g.209093.CDS.829 | -
2,3-Cyclic AMP 3-nucleotidohydrolase | 2,3-Cyclic AMP + H2O => 3-AMP(2-) + H+ | cytosol | 3.1.4.16 | g.209093.CDS.829 | -
2,3-Cyclic GMP 3-nucleotidohydrolase | 2,3-Cyclic GMP + H2O => 3-GMP + H+ | cytosol | 3.1.4.16 | g.209093.CDS.829 | -
deoxycytidine kinase | ATP + Deoxycytidine <=> ADP + dCMP + H+ | cytosol | 2.7.1.74 | - | -
Cytidylate Kinase (dCMP) | ATP + dCMP <=> ADP + dCDP | cytosol | 2.7.4.13, 2.7.4.14, 2.7.4.25 | g.209093.CDS.4528 or g.209093.CDS.6343 or g.209093.CDS.2159 or g.209093.CDS.462 or g.209093.CDS.4346 or g.209093.CDS.3060 | -
Adenylate Kinase | AMP + ATP <=> 2 ADP | cytosol | 2.7.4.3 | g.209093.CDS.6506 | -
Adenylate Cyclase | ATP => 3,5-cyclic AMP(1-) + Diphosphate | cytosol | 4.6.1.1 | g.209093.CDS.3732 or g.209093.CDS.3732 | -
ADPribose Diphosphatase | ADPribose + H2O => AMP + 2 H+ + alpha-D-Ribose 5-phosphate | cytosol | 3.6.1.13 | g.209093.CDS.6306 or g.209093.CDS.6171 or g.209093.CDS.1454 | -
Adenylosuccinate Synthase | L-aspartate + GTP + IMP => N6-(1,2-Dicarboxyethyl)-AMP + GDP + 2 H+ + phosphate | cytosol | 6.3.4.4 | g.209093.CDS.5209 | -
3, 5-Bisphosphate Nucleotidase | H2O + adenosine 3,5-bismonophosphate(4-) => AMP + phosphate | cytosol | 3.1.3.7, 3.1.3.97 | - | -
ATPcytidine 5-Phosphotransferase | ATP + Cytidine => ADP + CMP + H+ | cytosol | 2.7.1.213, 2.7.1.48 | g.209093.CDS.3745 or g.209093.CDS.3932 | -
cytidine kinase (GTP) | Cytidine + GTP => CMP + GDP + H+ | cytosol | 2.7.1.213, 2.7.1.48 | g.209093.CDS.3745 or g.209093.CDS.3932 | -
ITPcytidine 5-phosphotransferase | Cytidine + ITP(3-) => CMP + H+ + IDP(3-) | cytosol | 2.7.4.14 | g.209093.CDS.462 or g.209093.CDS.2159 or g.209093.CDS.6343 or g.209093.CDS.4528 or g.209093.CDS.4346 or g.209093.CDS.3060 | -
Cytidylate Kinase (CMP) | ATP + CMP <=> ADP + CDP | cytosol | 2.7.4.14, 2.7.4.25 | g.209093.CDS.6343 or g.209093.CDS.4528 or g.209093.CDS.2159 or g.209093.CDS.462 or g.209093.CDS.4346 or g.209093.CDS.3060 | -
Nucleoside-Diphosphate Kinase (ATP:CDP) | ATP + CDP <=> ADP + CTP | cytosol | 2.7.4.6 | - | -
dCTP deaminase | CTP + H2O + H+ => Ammonium + UTP | cytosol | 3.5.4.13 | g.209093.CDS.2671 | -
CTP Synthase (NH3) | ATP + Ammonium + UTP => ADP + CTP + 2 H+ + phosphate | cytosol | 6.3.4.2 | g.209093.CDS.674 or g.209093.CDS.1382 | -
ribonucleoside-triphosphate reductase (CTP) | CTP + Reduced thioredoxin => dCTP + H2O + Oxidized thioredoxin | cytosol | 1.17.4.2 | g.209093.CDS.2342 or g.209093.CDS.4984 or g.209093.CDS.2910 or g.209093.CDS.2191 or g.209093.CDS.2862 | -
dCTP deaminase | dCTP + H2O + H+ => dUTP + Ammonium | cytosol | 3.5.4.13 | g.209093.CDS.2671 | -
UTPcytidine 5-phosphotransferase | Cytidine + UTP => CMP + H+ + UDP | cytosol | 2.7.1.48 | g.209093.CDS.3745 or g.209093.CDS.3932 | -
ribonucleoside-triphosphate reductase (UTP) | Reduced thioredoxin + UTP => dUTP + H2O + Oxidized thioredoxin | cytosol | 1.17.4.2 | g.209093.CDS.2342 or g.209093.CDS.2191 or g.209093.CDS.2910 or g.209093.CDS.4984 or g.209093.CDS.2862 | -
Ribonucleoside-Diphosphate Reductase (CDP) | CDP + Reduced thioredoxin => dCDP + H2O + Oxidized thioredoxin | cytosol | 1.17.4.1 | g.209093.CDS.5741 or g.209093.CDS.5847 | -
Deoxyguanylate Kinase (dGMP:ATP) | ATP + dGMP <=> ADP + dGDP | cytosol | 2.7.4.12, 2.7.4.13, 2.7.4.8 | (g.209093.CDS.5970 or g.209093.CDS.3005) or (g.209093.CDS.5970 or g.209093.CDS.3005) | -
Deoxyuridine Kinase (ATP:Deoxyuridine) | ATP + Deoxyuridine => ADP + dUMP + H+ | cytosol | 2.7.1.145, 2.7.1.21 | g.209093.CDS.2251 | -
Thymidylate Synthase | dUMP + 5,10-Methylenetetrahydrofolate => 7,8-Dihydrofolate + dTMP | cytosol | 2.1.1.45 | - | -
DTMP Kinase | ATP + dTMP => ADP + dTDP | cytosol | 2.7.4.12, 2.7.4.13, 2.7.4.9 | g.209093.CDS.6633 or g.209093.CDS.6752 | -
Nucleoside-Diphosphate Kinase (ATP:dTDP) | ATP + dTDP <=> ADP + dTTP | cytosol | 2.7.4.6 | - | -
ATP:dUMP Phosphotransferase | ATP + dUMP <=> ADP + dUDP | cytosol | 3.2.1.18 | g.209093.CDS.3326 or (g.209093.CDS.5970 or g.209093.CDS.3005) | -
Deoxyuridine Phosphorylase | Deoxyuridine + phosphate <=> 2-Deoxy-D-ribose 1-phosphate + uracil | cytosol | 2.4.2.1, 2.4.2.2, 2.4.2.3, 2.4.2.4 | (g.209093.CDS.1668 or g.209093.CDS.2988) or g.209093.CDS.4623 | -
IMP Dehydrogenase | H2O + IMP + NAD+ => H+ + NADH + Xanthosine 5-phosphate | cytosol | 1.1.1.205 | g.209093.CDS.4271 or g.209093.CDS.2065 | -
GMP Synthase | ATP + L-glutamine + H2O + Xanthosine 5-phosphate => AMP + L-glutamate + GMP + 2 H+ + Diphosphate | cytosol | 6.3.5.2 | g.209093.CDS.317 | -
Guanylate Kinase (GMP:ATP) | ATP + GMP <=> ADP + GDP | cytosol | 2.7.4.8 | (g.209093.CDS.3005 or g.209093.CDS.5970) or (g.209093.CDS.3005 or g.209093.CDS.5970) | -
guanylate kinase (GMPdATP) | dATP + GMP <=> dADP + GDP | cytosol | 2.7.4.8 | g.209093.CDS.3005 or g.209093.CDS.5970 | -
ATP:AMP Phosphotransferase Ec:2.7.4.11 | ATP + dAMP(2-) <=> ADP + dADP | cytosol | 2.7.4.11 | g.209093.CDS.6506 | -
5-Nucleotidase (GMP) | GMP + H2O => Guanosine + phosphate | cytosol | 3.1.3.5 | g.209093.CDS.1031 | -
Guanosine ribohydrolase | Guanosine + H2O => Guanine + D-ribose | cytosol | 3.2.2.1 | g.209093.CDS.1003 or g.209093.CDS.4262 or g.209093.CDS.6594 | -
Guanosine Aminohydrolase | Guanosine + H2O + H+ <=> Ammonium + xanthosine | cytosol | 3.5.4.15 | g.209093.CDS.3801 | -
Purine-Nucleoside Phosphorylase (Xanthosine) | phosphate + xanthosine <=> alpha-D-Ribose 1-phosphate + Xanthine | cytosol | 2.4.2.-, 2.4.2.1 | g.209093.CDS.1668 or g.209093.CDS.2988 | -
Purine-Nucleoside Phosphorylase (Adenosine) | Adenosine + phosphate <=> Adenine + alpha-D-Ribose 1-phosphate | cytosol | 2.4.2.1 | g.209093.CDS.1668 or g.209093.CDS.2988 | -
adenine deaminase | Adenine + H2O + H+ => Hypoxanthine + Ammonium | cytosol | 3.5.4.2 | g.209093.CDS.1790 or g.209093.CDS.18 | -
hypoxanthine dehydrogenase | H2O + Hypoxanthine + NAD+ => H+ + NADH + Xanthine | cytosol | 1.17.1.4 | (g.209093.CDS.2367 or g.209093.CDS.2088 or g.209093.CDS.5603 or g.209093.CDS.5258 or g.209093.CDS.5908 or g.209093.CDS.2470 or g.209093.CDS.4084 or g.209093.CDS.3137 or g.209093.CDS.4850) or (g.209093.CDS.2730 or g.209093.CDS.3159 or g.209093.CDS.5319 or g.209093.CDS.4401) or (g.209093.CDS.5698 or g.209093.CDS.5076 or g.209093.CDS.5312 or g.209093.CDS.4239 or g.209093.CDS.2608) | -
Xanthosine hydrolase | H2O + xanthosine => D-ribose + Xanthine | cytosol | 3.2.2.8 | g.209093.CDS.1003 or g.209093.CDS.4262 or g.209093.CDS.6594 | -
5-Nucleotidase (XMP) | H2O + Xanthosine 5-phosphate => phosphate + xanthosine | cytosol | 3.1.3.5 | g.209093.CDS.1031 | -
Inosine hydrolase | H2O + Inosine => Hypoxanthine + D-ribose | cytosol | 3.2.2.8 | g.209093.CDS.4262 or g.209093.CDS.1003 or g.209093.CDS.6594 | -
Nucleoside-Diphosphate Kinase (ATP:GDP) | ATP + GDP <=> ADP + GTP | cytosol | 2.7.4.6 | - | -
5-Nucleotidase (dAMP) | dAMP(2-) + H2O => 2-deoxyadenosine + phosphate | cytosol | 3.1.3.5, 3.1.3.89 | g.209093.CDS.1031 | -
Deoxyadenosine Deaminase | 2-deoxyadenosine + H2O + H+ => Deoxyinosine + Ammonium | cytosol | 3.5.4.4 | g.209093.CDS.1446 | -
5-Nucleotidase (AMP) | AMP + H2O => Adenosine + phosphate | cytosol | 3.1.3.5 | g.209093.CDS.1031 | -
Adenosine Kinase | Adenosine + ATP => ADP + AMP + H+ | cytosol | 2.7.1.20, 2.7.1.74 | g.209093.CDS.3225 | -
5-Nucleotidase (dGMP) | dGMP + H2O => Deoxyguanosine + phosphate | cytosol | 3.1.3.5, 3.1.3.89 | g.209093.CDS.1031 | -
Ribonucleoside-Diphosphate Reductase (ADP) | ADP + Reduced thioredoxin => dADP + H2O + Oxidized thioredoxin | cytosol | 1.17.4.1 | g.209093.CDS.5741 or g.209093.CDS.5847 | -
Ribonucleoside-Diphosphate Reductase (GDP) | GDP + Reduced thioredoxin => dGDP + H2O + Oxidized thioredoxin | cytosol | 1.17.4.1 | g.209093.CDS.5741 or g.209093.CDS.5847 | -
Ribonucleoside-Diphosphate Reductase (UDP) | Reduced thioredoxin + UDP => dUDP + H2O + Oxidized thioredoxin | cytosol | 1.17.4.1 | g.209093.CDS.5741 or g.209093.CDS.5847 | -
ribonucleoside-triphosphate reductase (ATP) | ATP + Reduced thioredoxin => dATP + H2O + Oxidized thioredoxin | cytosol | 1.17.4.2 | g.209093.CDS.2862 or g.209093.CDS.2342 or g.209093.CDS.2191 or g.209093.CDS.2910 or g.209093.CDS.4984 | -
ribonucleoside-triphosphate reductase (GTP) | GTP + Reduced thioredoxin => dGTP + H2O + Oxidized thioredoxin | cytosol | 1.17.4.2 | g.209093.CDS.2342 or g.209093.CDS.4984 or g.209093.CDS.2910 or g.209093.CDS.2191 or g.209093.CDS.2862 | -
Nucleoside triphosphate tripolyhydrolase | dGTP + H2O => Deoxyguanosine + triphosphate(5-) | cytosol | 3.1.5.1 | g.209093.CDS.3406 | -
adenylate kinase (Inorganic triphosphate) | AMP + triphosphate(5-) <=> ADP + Diphosphate | cytosol | 2.7.4.3 | g.209093.CDS.6506 | -
Sulfate Adenylyltransferase | ATP + H+ + sulfate => 5-adenylyl sulfate(2-) + Diphosphate | cytosol | 2.7.7.4 | g.209093.CDS.5695 or g.209093.CDS.5804 | -
Thymidine Kinase (ATP:Thymidine) | ATP + Thymidine => ADP + dTMP + H+ | cytosol | 2.7.1.145, 2.7.1.21 | g.209093.CDS.2251 | -
UMP Kinase | ATP + UMP <=> ADP + UDP | cytosol | 2.7.4.14, 2.7.4.22, 2.7.4.4 | g.209093.CDS.3326 or g.209093.CDS.6506 or (g.209093.CDS.3005 or g.209093.CDS.5970) | -

Genes: g.209093.CDS.829, g.209093.CDS.1790, g.209093.CDS.18, g.209093.CDS.6506, g.209093.CDS.3732, g.209093.CDS.3225, g.209093.CDS.6306, g.209093.CDS.6171, g.209093.CDS.1454, g.209093.CDS.5209, g.209093.CDS.674, g.209093.CDS.1382, g.209093.CDS.3745, g.209093.CDS.3932, g.209093.CDS.462, g.209093.CDS.2159, g.209093.CDS.6343, g.209093.CDS.4528, g.209093.CDS.4346, g.209093.CDS.3060, g.209093.CDS.1446, g.209093.CDS.2671, g.209093.CDS.5970, g.209093.CDS.3005, g.209093.CDS.6633, g.209093.CDS.6752, g.209093.CDS.2251, g.209093.CDS.1668, g.209093.CDS.2988, g.209093.CDS.4623, g.209093.CDS.317, g.209093.CDS.1003, g.209093.CDS.4262, g.209093.CDS.6594, g.209093.CDS.2367, g.209093.CDS.2088, g.209093.CDS.5603, g.209093.CDS.5258, g.209093.CDS.5908, g.209093.CDS.2470, g.209093.CDS.4084, g.209093.CDS.3137, g.209093.CDS.4850, g.209093.CDS.2730, g.209093.CDS.3159, g.209093.CDS.5319, g.209093.CDS.4401, g.209093.CDS.5698, g.209093.CDS.5076, g.209093.CDS.5312, g.209093.CDS.4239, g.209093.CDS.2608, g.209093.CDS.4271, g.209093.CDS.2065, g.209093.CDS.1031, g.209093.CDS.3406, g.209093.CDS.5741, g.209093.CDS.5847, g.209093.CDS.2862, g.209093.CDS.2342, g.209093.CDS.2191, g.209093.CDS.2910, g.209093.CDS.4984, g.209093.CDS.5695, g.209093.CDS.5804, g.209093.CDS.3326, g.209093.CDS.3801

Subsystem: Nucleotide interconversion